Urea cycle in Haloprofundus marisrubri

Class: Nitrogen metabolism. Proteins placed by automatic annotation (unreviewed entries).

Sub-pathway: L-ornithine and urea from L-arginine
Step 1 of 1: arginase (EC 3.5.3.1). Genes: AUR64_05390 (A0A0W1RCL9)
  L-arginine + H2O = urea + L-ornithine [RHEA:20569]
